# Folate biosynthesis - Nymphaea colorata (blue-petal water lily)
KEGG pathway ncol00790
Organism: Nymphaea colorata (blue-petal water lily) (Eukaryotes > Plants > Basal angiosperms > Water-lily family)
Genes are placed on KEGG's reference pathway by orthology. The organism may not use every step.
Class: Metabolism > Metabolism of cofactors and vitamins

## Tetrahydrofolate biosynthesis, GTP => THF (module M00126, complete in this genome)
1. GTP => Formamidopyrimidine nucleoside triphosphate. GTP + H2O <=> Formamidopyrimidine nucleoside triphosphate (R00428, EC 3.5.4.16). Catalysed by GTP cyclohydrolase IA: 116250982.
2. Formamidopyrimidine nucleoside triphosphate => 2,5-Diaminopyrimidine nucleoside triphosphate. Formamidopyrimidine nucleoside triphosphate + H2O <=> 2,5-Diaminopyrimidine nucleoside triphosphate + Formate (R05046, EC 3.5.4.16). Catalysed by GTP cyclohydrolase IA: 116250982.
3. 2,5-Diaminopyrimidine nucleoside triphosphate <=> 2,5-Diamino-6-(5'-triphosphoryl-3',4'-trihydroxy-2'-oxopentyl)-amino-4-oxopyrimidine (R05048, EC 3.5.4.16). Catalysed by GTP cyclohydrolase IA: 116250982.
4. 2,5-Diamino-6-(5'-triphosphoryl-3',4'-trihydroxy-2'-oxopentyl)-amino-4-oxopyrimidine => 7,8-Dihydroneopterin 3'-triphosphate. 7,8-Dihydroneopterin 3'-triphosphate + H2O <=> 2,5-Diamino-6-(5'-triphosphoryl-3',4'-trihydroxy-2'-oxopentyl)-amino-4-oxopyrimidine (R04639, EC 3.5.4.16). Catalysed by GTP cyclohydrolase IA: 116250982.
5. 7,8-Dihydroneopterin 3'-triphosphate => Dihydroneopterin phosphate. Reaction R04638. No gene is listed for this step.
6. Dihydroneopterin phosphate => 7,8-Dihydroneopterin. Reaction R04621. No gene is listed for this step.
Alternative to steps 5-6: 7,8-Dihydroneopterin 3'-triphosphate => 7,8-Dihydroneopterin. 7,8-Dihydroneopterin 3'-triphosphate + 3 H2O <=> 7,8-Dihydroneopterin + 3 Orthophosphate (R04620, EC 3.1.3.1). Catalysed by alkaline phosphatase D: 116244770.
7. 7,8-Dihydroneopterin => 6-(Hydroxymethyl)-7,8-dihydropterin. 7,8-Dihydroneopterin <=> Glycolaldehyde + 6-(Hydroxymethyl)-7,8-dihydropterin (R03504, EC 4.1.2.25). Catalysed by 7,8-dihydroneopterin aldolase/epimerase/oxygenase: 116252211.
8. 6-(Hydroxymethyl)-7,8-dihydropterin => 6-Hydroxymethyl-7,8-dihydropterin diphosphate. ATP + 6-(Hydroxymethyl)-7,8-dihydropterin <=> AMP + 6-Hydroxymethyl-7,8-dihydropterin diphosphate (R03503, EC 2.7.6.3). Catalysed by 2-amino-4-hydroxy-6-hydroxymethyldihydropteridine diphosphokinase / dihydropteroate synthase: 116259367.
9. From the product of step 7: 6-(Hydroxymethyl)-7,8-dihydropterin => Dihydropteroate. 6-(Hydroxymethyl)-7,8-dihydropterin + 4-Aminobenzoate <=> Dihydropteroate + H2O (R03066, EC 2.5.1.15). Catalysed by 2-amino-4-hydroxy-6-hydroxymethyldihydropteridine diphosphokinase / dihydropteroate synthase: 116259367.
10. From the product of step 8: 6-Hydroxymethyl-7,8-dihydropterin diphosphate => Dihydropteroate. 6-Hydroxymethyl-7,8-dihydropterin diphosphate + 4-Aminobenzoate <=> Diphosphate + Dihydropteroate (R03067, EC 2.5.1.15). Catalysed by 2-amino-4-hydroxy-6-hydroxymethyldihydropteridine diphosphokinase / dihydropteroate synthase: 116259367.
11. Dihydropteroate => Dihydrofolate. ATP + Dihydropteroate + L-Glutamate <=> ADP + Orthophosphate + Dihydrofolate (R02237, EC 6.3.2.12, 6.3.2.17). Catalysed by folylpolyglutamate synthase: 116254783, 116254891; dihydrofolate synthase: 116264282.
12. Dihydrofolate <=> Tetrahydrofolate. Tetrahydrofolate + NAD+ <=> Dihydrofolate + NADH + H+ (R00936, EC 1.5.1.3). Catalysed by dihydrofolate reductase / thymidylate synthase: 116248449. Alternatively: Tetrahydrofolate + NADP+ <=> Dihydrofolate + NADPH + H+ (R00939, EC 1.5.1.3). Catalysed by dihydrofolate reductase / thymidylate synthase: 116248449.

## Molybdenum cofactor biosynthesis, GTP => molybdenum cofactor (module M00880, complete in this genome)
1. GTP => (8S)-3',8-Cyclo-7,8-dihydroguanosine 5'-triphosphate. GTP + S-Adenosyl-L-methionine + Reduced acceptor <=> (8S)-3',8-Cyclo-7,8-dihydroguanosine 5'-triphosphate + 5'-Deoxyadenosine + L-Methionine + Acceptor (R09394, EC 4.1.99.22). Catalysed by GTP 3',8-cyclase: 116262342.
2. (8S)-3',8-Cyclo-7,8-dihydroguanosine 5'-triphosphate => Precursor Z. (8S)-3',8-Cyclo-7,8-dihydroguanosine 5'-triphosphate + H2O <=> Precursor Z + Diphosphate (R11372, EC 4.6.1.17). Catalysed by cyclic pyranopterin monophosphate synthase: 116267116.
3. Precursor Z => Molybdopterin. Precursor Z + 2 Thiocarboxy-[sulfur-carrier protein] <=> Molybdopterin + 2 Sulfur-carrier protein (R09395, EC 2.8.1.12). Catalysed by molybdopterin synthase catalytic subunit: 116267113.
4. Molybdopterin => Adenylated molybdopterin. ATP + Molybdopterin <=> Diphosphate + Adenylated molybdopterin (R09726, EC 2.7.7.75). Catalysed by gephyrin: 116251387.
5. Adenylated molybdopterin => Molybdoenzyme molybdenum cofactor. Adenylated molybdopterin + Molybdate <=> Molybdoenzyme molybdenum cofactor + AMP + H2O (R09735, EC 2.10.1.1). Catalysed by gephyrin: 116251387.

## Further reactions
GTP => 2,5-Diamino-6-(5-phospho-D-ribosylamino)pyrimidin-4(3H)-one. GTP + 4 H2O <=> Formate + 2,5-Diamino-6-(5-phospho-D-ribosylamino)pyrimidin-4(3H)-one + 2 Orthophosphate (R00425, EC 3.5.4.25). Catalysed by 3,4-dihydroxy 2-butanone 4-phosphate synthase / GTP cyclohydrolase II: 116255133, 116259090, 116262100.
7,8-Dihydroneopterin => 7,8-Dihydroxanthopterin. 7,8-Dihydroneopterin + Oxygen <=> 7,8-Dihydroxanthopterin + Formate + Glycolaldehyde (R11037, EC 1.13.11.81). Catalysed by 7,8-dihydroneopterin aldolase/epimerase/oxygenase: 116252211.
7,8-Dihydroneopterin <=> 7,8-Dihydromonapterin (R11073, EC 5.1.99.8). Catalysed by 7,8-dihydroneopterin aldolase/epimerase/oxygenase: 116252211.
Dihydrofolate <=> Folate. Dihydrofolate + NAD+ <=> Folate + NADH + H+ (R02235, EC 1.5.1.3). Catalysed by dihydrofolate reductase / thymidylate synthase: 116248449.
Folate => Tetrahydrofolate. Tetrahydrofolate + 2 NAD+ <=> Folate + 2 NADH + 2 H+ (R00937, EC 1.5.1.3). Catalysed by dihydrofolate reductase / thymidylate synthase: 116248449.
Tetrahydrofolate <=> THF-L-glutamate. ATP + Tetrahydrofolate + L-Glutamate <=> ADP + Orthophosphate + THF-L-glutamate (R00942, EC 6.3.2.17). Catalysed by folylpolyglutamate synthase: 116254783, 116254891.
Folate => Tetrahydrofolate. Tetrahydrofolate + 2 NADP+ <=> Folate + 2 NADPH + 2 H+ (R00940, EC 1.5.1.3). Catalysed by dihydrofolate reductase / thymidylate synthase: 116248449.
Dihydrofolate <=> Folate. Dihydrofolate + NADP+ <=> Folate + NADPH + H+ (R02236, EC 1.5.1.3). Catalysed by dihydrofolate reductase / thymidylate synthase: 116248449.
6-Pyruvoyltetrahydropterin => 6-Lactoyl-5,6,7,8-tetrahydropterin. 6-Lactoyl-5,6,7,8-tetrahydropterin + NADP+ <=> 6-Pyruvoyltetrahydropterin + NADPH + H+ (R04285, EC 1.1.1.184). Catalysed by carbonyl reductase 1: 116250494, 116262611, 116267895.
4a-Hydroxytetrahydrobiopterin => Dihydrobiopterin. 4a-Hydroxytetrahydrobiopterin <=> Dihydrobiopterin + H2O (R04734, EC 4.2.1.96). Catalysed by 4a-hydroxytetrahydrobiopterin dehydratase: 116258190, 116265909.
Sepiapterin => 7,8-Dihydrobiopterin. 7,8-Dihydrobiopterin + NADP+ <=> Sepiapterin + NADPH + H+ (R02975, EC 1.1.1.184). Catalysed by carbonyl reductase 1: 116250494, 116262611, 116267895.
Molybdoenzyme molybdenum cofactor => Thio-molybdenum cofactor. Molybdoenzyme molybdenum cofactor + L-Cysteine + Reduced acceptor + H+ <=> Thio-molybdenum cofactor + L-Alanine + H2O + Acceptor (R11583, EC 2.8.1.9). Catalysed by molybdenum cofactor sulfurtransferase: 116264250.
Chorismate => 4-Amino-4-deoxychorismate. Chorismate + L-Glutamine <=> 4-Amino-4-deoxychorismate + L-Glutamate (R01716, EC 2.6.1.85). Catalysed by para-aminobenzoate synthetase: 116266879.
4-Amino-4-deoxychorismate => 4-Aminobenzoate. 4-Amino-4-deoxychorismate <=> 4-Aminobenzoate + Pyruvate (R05553, EC 4.1.3.38). Catalysed by 4-amino-4-deoxychorismate lyase: 116248947, 116256191.
THF-polyglutamate <=> THF-polyglutamate. ATP + THF-polyglutamate(n) + L-Glutamate <=> ADP + Orthophosphate + THF-polyglutamate(n+1) (R04241, EC 6.3.2.17). Catalysed by folylpolyglutamate synthase: 116254783, 116254891.
THF-polyglutamate => Tetrahydrofolate. THF-polyglutamate + (n-1) H2O <=> Tetrahydrofolate + (n-1) L-Glutamate (R04242, EC 3.4.19.9). Catalysed by gamma-glutamyl hydrolase: 116260413.

## Compounds on the reference map, across all species
GTP; Tetrahydrofolate; 5-Phospho-alpha-D-ribose 1-diphosphate; 4-Hydroxybenzoate; Chorismate; Glycolaldehyde; Dihydrobiopterin; Tetrahydrobiopterin; Dihydrofolate; Folate; 4-Aminobenzoate; Sepiapterin; Dihydropteroate; 5,6,7,8-Tetrahydromethanopterin; 6-(Hydroxymethyl)-7,8-dihydropterin; 2,5-Diamino-6-(5-phospho-D-ribosylamino)pyrimidin-4(3H)-one; Pyrimidodiazepine; 7,8-Dihydrobiopterin; THF-polyglutamate; 6-Pyruvoyltetrahydropterin; 6-Lactoyl-5,6,7,8-tetrahydropterin; 6-Hydroxymethyl-7,8-dihydropterin diphosphate; 7,8-Dihydroneopterin; 7,8-Dihydroneopterin 3'-triphosphate; Formamidopyrimidine nucleoside triphosphate; 2,5-Diaminopyrimidine nucleoside triphosphate; Molybdopterin; Dihydroneopterin phosphate; Neopterin; 7,8-Dihydromethanopterin; 2,5-Diamino-6-(5'-triphosphoryl-3',4'-trihydroxy-2'-oxopentyl)-amino-4-oxopyrimidine; Biopterin; THF-L-glutamate; 4-Amino-4-deoxychorismate; 4a-Hydroxytetrahydrobiopterin; 7-Cyano-7-carbaguanine; 7-Aminomethyl-7-carbaguanine; Molybdoenzyme molybdenum cofactor; Precursor Z; Tetrahydrosarcinapterin; Adenylated molybdopterin; Guanylyl molybdenum cofactor; 6-Carboxy-5,6,7,8-tetrahydropterin; 7-Carboxy-7-carbaguanine; L-threo-Tetrahydrobiopterin; 4-(beta-D-Ribofuranosyl)aniline 5'-phosphate; N-[(7,8-Dihydropterin-6-yl)methyl]-4-(beta-D-ribofuranosyl)aniline 5'-phosphate; 7,8-Dihydroneopterin 2'-phosphate; 7,8-Dihydroneopterin 2',3'-cyclic phosphate; 5,6,7,8-Tetrahydromonapterin; 7,8-Dihydromonapterin; 7,8-Dihydroxanthopterin; 7,8-Dihydromonapterin 3'-triphosphate; 4-(beta-D-Ribofuranosyl)phenol 5'-phosphate; (8S)-3',8-Cyclo-7,8-dihydroguanosine 5'-triphosphate; Cytidylyl molybdenum cofactor; Thio-molybdenum cofactor; 6-(1'-Hydroxy-2'-oxopropyl)-tetrahydropterin

## Modules complete in this genome
Tetrahydrofolate biosynthesis, GTP => THF (M00126)
Molybdenum cofactor biosynthesis, GTP => molybdenum cofactor (M00880)

## Related pathways
Purine metabolism; Phenylalanine, tyrosine and tryptophan biosynthesis; One carbon pool by folate
